Organism: Viridibacillus arenosi FSL R5-213. Proteins placed by automatic annotation (unreviewed entries).

Sub-pathway: CO(2) and NH(3) from urea (urease route)
Step 1 of 1: urease (EC 3.5.1.5). Genes: ureA (C176_14162, W4ER61), ureC (C176_14172, W4ESR8), ureB (C176_14167, W4ETC4)
  urea + 2 H2O + H(+) = hydrogencarbonate + 2 NH4(+) [RHEA:20557]

Pathway: urea degradation (nitrogen metabolism) in Viridibacillus arenosi FSL R5-213.
